Organism: Selaginella moellendorffii
Source: MapMan bin assignment (PLAZA 5.0)

Genes assigned to this bin (3):
- SMO340G0093
- SMO167G0021
- SMO347G0121

MapMan bin: Protein modification > phosphorylation > TKL protein kinase superfamily > LRR-VI protein kinase families > protein kinase (LRR-VI-1)
Identifier: 18.4.1.6.1
Parent bin: Protein modification > phosphorylation > TKL protein kinase superfamily > LRR-VI protein kinase families
